Organism: Photorhabdus luminescens. Proteins placed by automatic annotation (unreviewed entries).

Sub-pathway: AMP from ADP
Step 1 of 1: adenylate kinase (EC 2.7.4.3). Genes: adk (SAMN02982990_00520, A0A1G5PWT0)
  AMP + ATP = 2 ADP [RHEA:12973]

Sub-pathway: AMP from adenine
Step 1 of 1: adenine phosphoribosyltransferase (EC 2.4.2.7). Genes: apt (SAMN02982990_00515, A0A1G5PYE7)
  AMP + diphosphate = 5-phospho-alpha-D-ribose 1-diphosphate + adenine [RHEA:16609]

Pathway: AMP biosynthesis via salvage pathway (purine metabolism) in Photorhabdus luminescens.
